Chorismate biosynthesis in Tepidanaerobacter acetatoxydans Re1

Class: Metabolic intermediate biosynthesis. Proteins placed by automatic annotation (unreviewed entries).

Sub-pathway: chorismate from D-erythrose 4-phosphate and phosphoenolpyruvate
Step 2 of 7: 3-dehydroquinate synthase (EC 4.2.3.4). Genes: aroB (TEPIRE1_2661, F4LTX5)
  7-phospho-2-dehydro-3-deoxy-D-arabino-heptonate = 3-dehydroquinate + phosphate [RHEA:21968]
Step 3 of 7: 3-dehydroquinate dehydratase (EC 4.2.1.10). Genes: aroQ (TEPIRE1_2667, F4LTY1)
  3-dehydroquinate = 3-dehydroshikimate + H2O [RHEA:21096]
Step 4 of 7: shikimate dehydrogenase (NADP(+)) (EC 1.1.1.25). Genes: aroE (TEPIRE1_2665, F4LTX9), aroE (TEPIRE1_1973, F4LXN4)
  shikimate + NADP(+) = 3-dehydroshikimate + NADPH + H(+) [RHEA:17737]
Step 5 of 7: shikimate kinase (EC 2.7.1.71). Genes: aroK (TEPIRE1_2666, F4LTY0)
  shikimate + ATP = 3-phosphoshikimate + ADP + H(+) [RHEA:13121]
Step 6 of 7: 3-phosphoshikimate 1-carboxyvinyltransferase (EC 2.5.1.19). Genes: aroA (TEPIRE1_2662, F4LTX6)
  3-phosphoshikimate + phosphoenolpyruvate = 5-O-(1-carboxyvinyl)-3-phosphoshikimate + phosphate [RHEA:21256]
Step 7 of 7: chorismate synthase (EC 4.2.3.5). Genes: aroC (TEPIRE1_2663, F4LTX7)
  5-O-(1-carboxyvinyl)-3-phosphoshikimate = chorismate + phosphate [RHEA:21020]
